Pathway: Porphyrin metabolism - Pandoraea sp. NE5
KEGG pathway pann00860
Organism: Pandoraea sp. NE5 (Prokaryotes > Bacteria > Betaproteobacteria > Pandoraea)
Derived from the reference map by orthology, which does not show that the pathway is active here.
Class: Metabolism > Metabolism of cofactors and vitamins

Porphyrins are a group of chemical compounds with the backbone ring structure consisting of four linked pyrrole units. Metal complexes of porphyrins, as well as those of corrinoids with the one-carbon shorter ring structure, play important biological roles. They include iron-containing heme, magnesium-containing chlorophyll, nickel-containing coenzyme F430 and cobalt-containing cobamide (such as vitamin B12 coenzyme) as shown in this map.

## Heme biosynthesis, plants and bacteria, glutamate => heme (module M00121, complete in this genome)
1) L-Glutamate => L-Glutamyl-tRNA(Glu). tRNA(Glu) + L-Glutamate + ATP <=> L-Glutamyl-tRNA(Glu) + Diphosphate + AMP (R05578, EC 6.1.1.17). Catalysed by glutamyl-tRNA synthetase: gltX (PanNE5_41610).
2) L-Glutamyl-tRNA(Glu) => (S)-4-Amino-5-oxopentanoate. L-Glutamyl-tRNA(Glu) + NADPH + H+ <=> (S)-4-Amino-5-oxopentanoate + tRNA(Glu) + NADP+ (R04109, EC 1.2.1.70). Catalysed by glutamyl-tRNA reductase: hemA (PanNE5_19220).
3) (S)-4-Amino-5-oxopentanoate => 5-Aminolevulinate. 5-Aminolevulinate <=> (S)-4-Amino-5-oxopentanoate (R02272, EC 5.4.3.8). Catalysed by glutamate-1-semialdehyde 2,1-aminomutase: hemL_1 (PanNE5_04090), hemL_2 (PanNE5_16560).
4) 5-Aminolevulinate => Porphobilinogen. 2 5-Aminolevulinate <=> Porphobilinogen + 2 H2O (R00036, EC 4.2.1.24). Catalysed by porphobilinogen synthase: hemB (PanNE5_17830).
5) Porphobilinogen => Hydroxymethylbilane. 4 Porphobilinogen + H2O <=> Hydroxymethylbilane + 4 Ammonia (R00084, EC 2.5.1.61). Catalysed by hydroxymethylbilane synthase: hemC (PanNE5_01880).
6) Hydroxymethylbilane => Uroporphyrinogen III. Hydroxymethylbilane <=> Uroporphyrinogen III + H2O (R03165, EC 4.2.1.75). Catalysed by uroporphyrinogen III methyltransferase / synthase: PanNE5_01860.
7) Uroporphyrinogen III => Coproporphyrinogen III. Uroporphyrinogen III <=> Coproporphyrinogen III + 4 CO2 (R03197, EC 4.1.1.37). Catalysed by uroporphyrinogen decarboxylase: hemE (PanNE5_16110).
8) Coproporphyrinogen III => Protoporphyrinogen IX. Coproporphyrinogen III + Oxygen <=> Protoporphyrinogen IX + 2 CO2 + 2 H2O (R03220, EC 1.3.3.3). Catalysed by coproporphyrinogen III oxidase: hemF (PanNE5_25120). Alternatively: Coproporphyrinogen III + 2 S-Adenosyl-L-methionine <=> Protoporphyrinogen IX + 2 CO2 + 2 L-Methionine + 2 5'-Deoxyadenosine (R06895, EC 1.3.98.3). Catalysed by oxygen-independent coproporphyrinogen III oxidase: hemN-2 (PanNE5_12160).
9) Protoporphyrinogen IX => Protoporphyrin. Protoporphyrinogen IX + 3 Acceptor <=> Protoporphyrin + 3 Reduced acceptor (R12605, EC 1.3.99.-). Catalysed by protoporphyrinogen IX oxidase: PanNE5_05700, PanNE5_17450.
10) Protoporphyrin => Heme. Protoporphyrin + Fe2+ <=> Heme + 2 H+ (R00310, EC 4.98.1.1). Catalysed by protoporphyrin/coproporphyrin ferrochelatase: hemH (PanNE5_23450).

## Cobalamin biosynthesis, cobyrinate a,c-diamide => cobalamin (module M00122, complete in this genome)
1) Cob(II)yrinate a,c diamide => Adenosyl cobyrinate a,c diamide. 2 ATP + 2 Cob(II)yrinate a,c diamide + [Reduced NADPH---hemoprotein reductase] <=> 2 Triphosphate + 2 Adenosyl cobyrinate a,c diamide + [Oxidized NADPH---hemoprotein reductase] (R12184, EC 2.5.1.17). Catalysed by cob(I)alamin adenosyltransferase: PanNE5_23340; cob(I)alamin adenosyltransferase: cobO (PanNE5_02180).
2) Adenosyl cobyrinate a,c diamide => Adenosyl cobyrinate hexaamide. Adenosyl cobyrinate a,c diamide + 4 L-Glutamine + 4 ATP + 4 H2O <=> Adenosyl cobyrinate hexaamide + 4 L-Glutamate + 4 Orthophosphate + 4 ADP (R05225, EC 6.3.5.10). Catalysed by adenosylcobyric acid synthase: cobQ (PanNE5_02080).
3) Adenosyl cobyrinate hexaamide => Adenosyl cobinamide. ATP + Adenosyl cobyrinate hexaamide + (R)-1-Aminopropan-2-ol <=> ADP + Orthophosphate + Adenosyl cobinamide (R07302, EC 6.3.1.10). Catalysed by cobalamin biosynthesis protein CobC: cobC (PanNE5_02110); adenosylcobinamide-phosphate synthase: cobD_1 (PanNE5_02100), cobD_2 (PanNE5_43490).
4) Adenosyl cobinamide => Adenosyl cobinamide phosphate. Adenosyl cobinamide + ATP <=> Adenosyl cobinamide phosphate + ADP (R05221, EC 2.7.1.156). Catalysed by adenosylcobinamide kinase / adenosylcobinamide-phosphate guanylyltransferase: PanNE5_02090. Alternatively: Adenosyl cobinamide + GTP <=> Adenosyl cobinamide phosphate + GDP (R06558, EC 2.7.1.156). Catalysed by adenosylcobinamide kinase / adenosylcobinamide-phosphate guanylyltransferase: PanNE5_02090.
* Alternative to steps 3-4: Adenosyl cobyrinate hexaamide => Adenosyl cobinamide phosphate. Adenosyl cobyrinate hexaamide + D-1-Aminopropan-2-ol O-phosphate + ATP <=> Adenosyl cobinamide phosphate + ADP + Orthophosphate (R06529, EC 6.3.1.10). Catalysed by cobalamin biosynthesis protein CobC: cobC; adenosylcobinamide-phosphate synthase: cobD_1, cobD_2.
5) Adenosyl cobinamide phosphate => Adenosine-GDP-cobinamide. Adenosyl cobinamide phosphate + GTP <=> Adenosine-GDP-cobinamide + Diphosphate (R05222, EC 2.7.7.62). Catalysed by adenosylcobinamide kinase / adenosylcobinamide-phosphate guanylyltransferase: PanNE5_02090.
6) New starting compound: Dimethylbenzimidazole => N1-(5-Phospho-alpha-D-ribosyl)-5,6-dimethylbenzimidazole. Nicotinate D-ribonucleotide + Dimethylbenzimidazole <=> Nicotinate + N1-(5-Phospho-alpha-D-ribosyl)-5,6-dimethylbenzimidazole + H+ (R04148, EC 2.4.2.21). Catalysed by nicotinate-nucleotide--dimethylbenzimidazole phosphoribosyltransferase: cobT (PanNE5_02170).
7) N1-(5-Phospho-alpha-D-ribosyl)-5,6-dimethylbenzimidazole => alpha-Ribazole. N1-(5-Phospho-alpha-D-ribosyl)-5,6-dimethylbenzimidazole + H2O <=> alpha-Ribazole + Orthophosphate (R04594, EC 3.1.3.73). Catalysed by alpha-ribazole phosphatase: PanNE5_02150.
8) Adenosine-GDP-cobinamide + alpha-Ribazole => Cobamide coenzyme. Cobamide coenzyme + GMP <=> Adenosine-GDP-cobinamide + alpha-Ribazole (R05223, EC 2.7.8.26). Catalysed by adenosylcobinamide-GDP ribazoletransferase: cobS_1 (PanNE5_02160).

## Further reactions
* Uroporphyrinogen III => Precorrin 2. 2 S-Adenosyl-L-methionine + Uroporphyrinogen III <=> 2 S-Adenosyl-L-homocysteine + Precorrin 2 (R03194, EC 2.1.1.107). Catalysed by uroporphyrin-III C-methyltransferase: PanNE5_02800, cobA-2 (PanNE5_25780); uroporphyrinogen III methyltransferase / synthase: PanNE5_01860.
* Sirohydrochlorin => Cobalt-sirohydrochlorin. Sirohydrochlorin + Cobalt ion <=> Cobalt-sirohydrochlorin + 2 H+ (R05807, EC 4.99.1.3). Catalysed by sirohydrochlorin cobaltochelatase: PanNE5_02790.
* Hydrogenobyrinate a,c diamide => Cob(II)yrinate a,c diamide. Hydrogenobyrinate a,c diamide + Cobalt ion + ATP + H2O <=> Cob(II)yrinate a,c diamide + Orthophosphate + ADP + H+ (R05227, EC 6.6.1.2). Catalysed by cobaltochelatase CobS: cobS_2 (PanNE5_07050); cobaltochelatase CobT: PanNE5_07040.
* Coproporphyrin III => Fe-coproporphyrin III. Fe-coproporphyrin III + 2 H+ <=> Coproporphyrin III + Fe2+ (R11329, EC 4.99.1.9). Catalysed by protoporphyrin/coproporphyrin ferrochelatase: hemH.
* Cob(I)yrinate a,c diamide => Adenosyl cobyrinate a,c diamide. Cob(I)yrinate a,c diamide + ATP <=> Adenosyl cobyrinate a,c diamide + Triphosphate (R05220, EC 2.5.1.17). Catalysed by cob(I)alamin adenosyltransferase: PanNE5_23340; cob(I)alamin adenosyltransferase: cobO.
* Uroporphyrinogen I => Coproporphyrinogen I. Uroporphyrinogen I <=> Coproporphyrinogen I + 4 CO2 (R04972, EC 4.1.1.37). Catalysed by uroporphyrinogen decarboxylase: hemE.
* Fe2+ => Fe3+. Oxygen + 4 Fe2+ + 4 H+ <=> 4 Fe3+ + 2 H2O (R00078, EC 1.16.3.1). Catalysed by bacterioferritin: bfr (PanNE5_05050).
* Heme => Heme O. Heme + H2O + trans,trans-Farnesyl diphosphate <=> Heme O + Diphosphate (R07411, EC 2.5.1.141). Catalysed by heme o synthase: ctaB (PanNE5_08760).
* Heme O => Heme A. Heme O + H2O + 2 Acceptor <=> Heme A + 2 Reduced acceptor (R07412, EC 1.17.99.9). Catalysed by heme a synthase: PanNE5_08770.
* Cob(I)alamin => Cobamide coenzyme. ATP + Cob(I)alamin <=> Triphosphate + Cobamide coenzyme (R01492, EC 2.5.1.17). Catalysed by cob(I)alamin adenosyltransferase: PanNE5_23340; cob(I)alamin adenosyltransferase: cobO.
* Cobinamide => Adenosyl cobinamide. ATP + Cobinamide <=> Triphosphate + Adenosyl cobinamide (R07268, EC 2.5.1.17). Catalysed by cob(I)alamin adenosyltransferase: PanNE5_23340; cob(I)alamin adenosyltransferase: cobO.

## Modules complete in this genome
* Heme biosynthesis, plants and bacteria, glutamate => heme (M00121)
* Cobalamin biosynthesis, cobyrinate a,c-diamide => cobalamin (M00122)
